# Protein modification > phosphorylation > CMGC kinase superfamily > SRPK kinase

Organism: Galdieria sulphuraria
Source: MapMan bin assignment (Mercator4 X4, Ensembl Plants 39)

Genes assigned to this bin (1):
- Gasu_02180 (serine/threonine kinase 23)

Identifier: 18.8.3.5
Parent bin: Protein modification > phosphorylation > CMGC kinase superfamily
